Pathway: Vancomycin resistance - Pseudochrobactrum algeriensis
KEGG pathway pscq01502
Organism: Pseudochrobactrum algeriensis (Prokaryotes > Bacteria > Alphaproteobacteria > Pseudochrobactrum)
Derived from the reference map by orthology, which does not show that the pathway is active here.
Only part of this genome's gene assignments is listed here.
Class: Human Diseases > Drug resistance: antimicrobial

Vancomycin (VCM) is a glycopeptide antibiotic agent that inhibits the synthesis of peptidolgycan in the production of bacterial cell walls. It is active in most Gram-positive bacteria and acts by binding to the D-Ala-D-Ala C-terminus of pentapeptide, thus blocking the addition of subunits to the peptidoglycan backbone. The resistance to VCM was first described among enterococci in the late 1980s in Europe. Subsequently, vancomycin-resistant enteococci (VRE) have been observed in many countries. The genes encoding resistance are carried on plasmids that can tranfer themselves from cell to cell and on tranponsons that can jump from plamids to the chromosome. Up to now, at least six resistance operon types are characterized, namely VanA, VanB, VanC, VanD, VanE and VanG. The VanA and VanB operons are detected on plasmids or in the chromosome, whereas the rest are found in the chromosome. In addition, Streptomyces, which is non-pathogenic, non-glycopeptide-producing actinomycete, also shows high-level resistance to VCM. In Streptomyces, novel genes (vanK and vanJ) are characterized with no counterparts found in the resistance clusters of pathogenic bacteria. The expression of vancomycin resistance pathway is induced by the VanS-VanR two component system, and D-Ala-D-Lac or D-Ala-D-Ser dipsipeptides are formed in place of D-Ala-D-Ala dipeptide. Thus, VCM cannot bind to pentadepsipeptide[D-Lac] or pentadepsipeptide[D-Ser]. The D-Ala-D-Lac variation shows high levels of resistance to VCM, especially in VanA type, wheras the D-Ala-D-Ser variation shows low levels of resistance. The modified pepidoglycan can interact with cross-linking enzymes (PBPs), thus cell wall is successfully formed.

[Genes]
- mraY (KHQ08_11880): phospho-N-acetylmuramoyl-pentapeptide-transferase [K01000; EC 2.7.8.13]
- alr (KHQ08_12805): alanine racemase [K01775; EC 5.1.1.1]
- KHQ08_11885: UDP-N-acetylmuramoylalanyl-D-glutamyl-2,6-diaminopimelate--D-alanyl-D-alanine ligase [K01929; EC 6.3.2.10]
- murG (KHQ08_11865): UDP-N-acetylglucosamine--N-acetylmuramyl-(pentapeptide) pyrophosphoryl-undecaprenol N-acetylglucosamine transferase [K02563; EC 2.4.1.227]
